Organism: Daucus carota subsp. Sativus
Source: CarrotCyc enzyme list, placed on PMN pathways by enzyme name (computationally predicted pathway/genome database)

Steps:
1. a jasmonate + dioxygen + NADPH + H+ => tuberonic acid + NADP+ + H2O (EC 1.14.13.dl)
   no enzyme is linked to this step in the database
2. tuberonic acid + 3'-phosphoadenylyl-sulfate => adenosine 3',5'-bisphosphate + a 12-hydroxyjasmonate sulfate + H+ (EC 2.8.2)
   enzyme: 12-hydroxyjasmonate sulfotransferase, encoded by DCAR_006601, DCAR_007955, DCAR_011014, DCAR_030368, DCAR_030356

Genes (5): DCAR_006601, DCAR_007955, DCAR_011014, DCAR_030368, DCAR_030356

Pathway name: hydroxyjasmonate sulfate biosynthesis

Identifier: PWY-6235
Synonyms: OHJA sulfate biosynthesis; hydroxyjasmonic acid sulfate biosynthesis
Pathway class: Jasmonate Biosynthesis
Linked pathways: a jasmonate -> jasmonic acid biosynthesis; (-)-jasmonate -> jasmonic acid biosynthesis
Evidence in the reference record: experimental
References: PMID 12637544

Summary (from the reference record of this pathway):
Jasmonates are an important class of compounds, related to jasmonic acid, found in many, if not all, plant species. These compounds may participate in a number of biological processes including resistance to herbivores and some pathogens, senescence, reproductive development, and protection against ozone (reviewed in [PMID 19025383, 16807821, 17513307]). Many different jasmonate precursors and jasmonate derivatives, including trans-12-hydroxyjasmonate (12-OHJA) and a 12-hydroxyjasmonate sulfate (12-OHJA sulfate) have been identified throughout the plant kingdom [PMID 17995915]. No biological activity has been attributed to the sulfated 12-OHJA derivative. Unlike the active compound, methyl JA, a 12-hydroxyjasmonate sulfate does not inhibit germination or root elongation in tomato seedlings [PMID 17995915]. Moreover, this is not likely to be a hydrolyzable storage form of hydroxyjasmonate because the Arabidopsis genome is not predicted to encode sulfatases [PMID 12637544]. The biological relevance of 12-OHJA is more ambiguous. trans-12-hydroxyjasmonate behaves the same as a 12-hydroxyjasmonate sulfate in root growth and germination assays in tomato, suggesting that it is also biologically inactive in that species [PMID 17995915]. However, 12-OHJA can induce tuber formation in potatoes. 12-OHJA also prompts distinct sets of transcriptional changes when compared to other jasmonates in tomato [PMID 17995915]. Neither of these compounds has been functionally characterized in Arabidopsis thaliana. Two enzymes are required for this biological pathway. To date, no hydroxylase capable of catalyzing the formation of trans-12-hydroxyjasmonate or an 11-hydroxyjasmonate have been identified. But, in vitro analyses have led to the indentification of an enzyme, sulfotransferase, capable of acting on both these substrates [PMID 12637544]. As seen with other aspects of the JA biosynthetic pathway, there may be multiple levels of regulation controlling the synthesis of these compounds. For example, transcript levels of the ST2A enzyme are up-regulated by its substrate, trans-12-hydroxyjasmonate indicating a possible feed-forward loop to tightly regulate the level of free 12-OHJA in Arabidopsis thaliana [PMID 12637544].
